# Quorum sensing - Pseudoalteromonas viridis
KEGG pathway pvb02024
Organism: Pseudoalteromonas viridis (Prokaryotes > Bacteria > other Gammaproteobacteria > Pseudoalteromonas)
Derived from the reference map by orthology, which does not show that the pathway is active here.
Class: Cellular Processes > Cellular community - prokaryotes

Quorum sensing (QS) is a regulatory system that allows bacteria to share information about cell density and adjust gene expression accordingly. All QS bacteria produce and release chemical signal molecules called autoinducers (AIs) that increase in concentration as a function of cell density. The most commonly studied AIs belong to one of the following three categories: acylated homoserine lactones, also referred to as AI-1, used by Gram-negative bacteria; peptide signals, used by Gram-positive bacteria; and AI-2, used by both Gram-negative and Gram-positive bacteria. QS can be divided into at least 4 steps: production of AIs by the bacterial cell; release of AIs, either actively or passively, into the surrounding environment; recognition of AIs by specific receptors; and leading to changes in gene regulation once they exceed a threshold concentration. The processes controlled by QS include virulence, competence, conjugation, antibiotic production, motility, sporulation, and biofilm formation.

[Interactions and regulation (reference wiring, genes placed by orthology)]
- J5X90_21815 [glrK] activates J5X90_21825 [glrR] by phosphorylation.
- J5X90_06280 [crp] induces expression of J5X90_06930 [zur].

[Genes]
- hfq (J5X90_02120): RNA chaperone Hfq [K03666]
- J5X90_13345: anthranilate synthase component 1 [K01657; EC 4.1.3.27]
- J5X90_13340: aminodeoxychorismate/anthranilate synthase component II [K01658; EC 4.1.3.27]
- J5X90_04275: M23 family metallopeptidase [K08642; EC 3.4.24.-]
- J5X90_19710: 3-deoxy-7-phosphoheptulonate synthase class II [K01626; EC 2.5.1.54]
- J5X90_21815: HAMP domain-containing histidine kinase [K07711; EC 2.7.13.3]
- J5X90_21825: sigma-54-dependent Fis family transcriptional regulator [K07715]
- J5X90_06320: ABC transporter substrate-binding protein [K01999]
- J5X90_21345: ABC transporter substrate-binding protein [K01999]
- J5X90_21720: tandem-95 repeat protein [K20276]
- J5X90_22240: tandem-95 repeat protein [K20276]
- fadD (J5X90_20005): long-chain-fatty-acid--CoA ligase FadD [K01897; EC 6.2.1.3]
- J5X90_22730: AMP-binding protein [K01897; EC 6.2.1.3]
- J5X90_06280: cyclic nucleotide-binding domain-containing protein [K10914]
- J5X90_06930: transcriptional repressor [K09823]
- J5X90_00675: GTP cyclohydrolase II [K01497; EC 3.5.4.25]
- ribD (J5X90_00455): bifunctional diaminohydroxyphosphoribosylaminopyrimidine deaminase/5-amino-6-(5-phosphoribosylamino)uracil reductase RibD [K11752; EC 3.5.4.26, 1.1.1.193]
- J5X90_03560: autoinducer binding domain-containing protein [K20334]
- yidC (J5X90_05490): membrane protein insertase YidC [K03217]
- J5X90_01510: S8 family peptidase [K14645; EC 3.4.21.-]
- J5X90_02455: S8 family serine peptidase [K14645; EC 3.4.21.-]
- J5X90_04930: pre-peptidase C-terminal domain-containing protein [K14645; EC 3.4.21.-]
- J5X90_05060: S8 family serine peptidase [K14645; EC 3.4.21.-]
- J5X90_10430: S8 family serine peptidase [K14645; EC 3.4.21.-]
- J5X90_14285: pre-peptidase C-terminal domain-containing protein [K14645; EC 3.4.21.-]
- J5X90_16840: S8 family peptidase [K14645; EC 3.4.21.-]
- J5X90_19750: S8 family serine peptidase [K14645; EC 3.4.21.-]
- J5X90_20355: S8 family serine peptidase [K14645; EC 3.4.21.-]
- secE (J5X90_07005): preprotein translocase subunit SecE [K03073]
- secG (J5X90_12785): preprotein translocase subunit SecG [K03075]
- secY (J5X90_04315): preprotein translocase subunit SecY [K03076]
- yajC (J5X90_08315): preprotein translocase subunit YajC [K03210]
- secA (J5X90_03435): preprotein translocase subunit SecA [K03070; EC 7.4.2.8]
- ftsY (J5X90_08465): signal recognition particle-docking protein FtsY [K03110]
- secB (J5X90_02665): protein-export chaperone SecB [K03071]
- ffh (J5X90_17855): signal recognition particle protein [K03106; EC 3.6.5.4]
- J5X90_05210: lantibiotic dehydratase [K20483; EC 3.13.2.4]
- J5X90_05215: lanthionine synthetase C family protein [K20484; EC 3.13.2.4]
